Organism: Eucalyptus grandis
Source: MapMan bin assignment (PLAZA 5.0)

Genes assigned to this bin (1):
- LOC104444989 (cytoplasmic tRNA 2-thiolation protein 2)

MapMan bin: RNA processing > RNA modification > thiolation > CTU1-URM1 pathway > CTU1-CTU2 tRNA thiouridylase complex > component CTU2
Identifier: 16.5.5.1.4.2
Parent bin: RNA processing > RNA modification > thiolation > CTU1-URM1 pathway > CTU1-CTU2 tRNA thiouridylase complex
